Amino acid metabolism > biosynthesis > serine family > non-photorespiratory serine > phosphoserine aminotransferase
Helianthus annuus, MapMan bin assignment (PLAZA 5.0)

Identifier: 4.1.4.1.2
Parent bin: Amino acid metabolism > biosynthesis > serine family > non-photorespiratory serine

Genes assigned to this bin (2):
- HanXRQChr02g0050301
- HanXRQChr09g0253801
